Organism: Mus musculus (translated from human by orthology)
Evidence: text mining, prediction, high-throughput screens or automatic expansion of pathway diagrams; not curated as such by hand

Text-mined or predicted regulation:
- Transcription factors without a cited paper, each regulates transcription of [this gene product]: Atf3, Max, Nfe2, Srebf1, Usf1, Usf2 [ENCODE-proximal]; Cebpa, Ctcf, Egr1, Znf263 [PAZAR, DoRothEA confidence D]; Nr2f1 [ReMap, DoRothEA confidence D]; Sp1 [RegNetwork, TRED, DoRothEA confidence D]

Target: Galns
Identifier: Q571E4
Protein name: N-acetylgalactosamine-6-sulfatase